Organism: Lentilactobacillus kosonis. Proteins placed by automatic annotation (unreviewed entries).

Member: thymidylate synthase (EC 2.1.1.45). Genes: thyA (NBRC111893_1178, A0A401FKX8)
  dUMP + (6R)-5,10-methylene-5,6,7,8-tetrahydrofolate = 7,8-dihydrofolate + dTMP [RHEA:12104]

Pathway: dTTP biosynthesis (pyrimidine metabolism) in Lentilactobacillus kosonis.
